A KEGG organism pathway
Organism: Thermosynechococcus sp. NK55 (Prokaryotes > Bacteria > Cyanobacteriota > Thermosynechococcus)
Genes are placed on KEGG's reference pathway by orthology. The organism may not use every step.

Genes
aas (NK55_03250): long-chain-fatty-acid:[acyl-carrier protein] ligase (AMP-forming) Aas [K01897; EC 6.2.1.3]
sodB-1 (NK55_04225): Mn-superoxide dismutase SodB [K04564; EC 1.15.1.1]
sodB-2 (NK55_09320): superoxide dismutase SodB [K04564; EC 1.15.1.1]

Name of this pathway: Peroxisome - Thermosynechococcus sp. NK55
KEGG pathway thn04146
Class: Cellular Processes > Transport and catabolism
